# Tryptophan metabolism - Hankyongella ginsenosidimutans
KEGG pathway hgn00380
Organism: Hankyongella ginsenosidimutans (Prokaryotes > Bacteria > Alphaproteobacteria > Hankyongella)
Projected from a reference pathway through KEGG orthologs, so not all of it need apply to this organism.
Only part of this genome's gene assignments is listed here.
Class: Metabolism > Amino acid metabolism

Reactions
  Crotonoyl-CoA => (S)-3-Hydroxybutanoyl-CoA. (S)-3-Hydroxybutanoyl-CoA <=> Crotonoyl-CoA + H2O (R03026, EC 4.2.1.17). Catalysed by 3-hydroxyacyl-CoA dehydrogenase / enoyl-CoA hydratase / 3-hydroxybutyryl-CoA epimerase: E6W36_09190.
  (S)-3-Hydroxybutanoyl-CoA => Acetoacetyl-CoA. (S)-3-Hydroxybutanoyl-CoA + NAD+ <=> Acetoacetyl-CoA + NADH + H+ (R01975, EC 1.1.1.35). Catalysed by 3-hydroxyacyl-CoA dehydrogenase / enoyl-CoA hydratase / 3-hydroxybutyryl-CoA epimerase: E6W36_09190.
